GDP-L-fucose biosynthesis via de novo pathway in Tychaedon coryphoeus

Class: Nucleotide-sugar biosynthesis. Proteins placed by automatic annotation (unreviewed entries).

Sub-pathway: GDP-L-fucose from GDP-alpha-D-mannose
Step 1 of 2: GDP-mannose 4,6-dehydratase (EC 4.2.1.47). Genes: Gmds (CERCOR_R04364, A0A851RF49)
  GDP-alpha-D-mannose = GDP-4-dehydro-alpha-D-rhamnose + H2O [RHEA:23820]
Step 2 of 2: GDP-L-fucose synthase (EC 1.1.1.271). Genes: Tsta3 (CERCOR_R12937, A0A851RA77)
  GDP-beta-L-fucose + NADP(+) = GDP-4-dehydro-alpha-D-rhamnose + NADPH + H(+) [RHEA:18885]
